Archaeosine-tRNA biosynthesis in Methanosarcina mazei Go1

Class: tRNA modification. Proteins placed by automatic annotation (unreviewed entries).

Other members. Genes: MM_1292 (Q8PXC9)
